# Butanoate metabolism - Rhodoferax ferrireducens
KEGG pathway rfr00650
Organism: Rhodoferax ferrireducens (Prokaryotes > Bacteria > Betaproteobacteria > Rhodoferax)
Genes are placed on KEGG's reference pathway by orthology. The organism may not use every step.
Class: Metabolism > Carbohydrate metabolism

GABA (gamma-Aminobutyrate) shunt (module M00027, partly present)
Step 1: L-Glutamate => 4-Aminobutanoate. Reaction R00261. No gene is listed for this step.
Step 2: 4-Aminobutanoate <=> Succinate semialdehyde. 4-Aminobutanoate + 2-Oxoglutarate <=> Succinate semialdehyde + L-Glutamate (R01648, EC 2.6.1.19). Catalysed by 4-aminobutyrate aminotransferase / (S)-3-amino-2-methylpropionate transaminase / 5-aminovalerate transaminase: Rfer_0592.
Step 3: Succinate semialdehyde => Succinate. Succinate semialdehyde + NAD+ + H2O <=> Succinate + NADH + H+ (R00713, EC 1.2.1.16). Catalysed by succinate-semialdehyde dehydrogenase / glutarate-semialdehyde dehydrogenase: Rfer_0598. Alternatively: Succinate semialdehyde + NADP+ + H2O <=> Succinate + NADPH + H+ (R00714, EC 1.2.1.16, 1.2.1.79). Catalysed by succinate-semialdehyde dehydrogenase / glutarate-semialdehyde dehydrogenase: Rfer_0598.

Ketone body biosynthesis, acetyl-CoA => acetoacetate/3-hydroxybutyrate/acetone (module M00088, partly present)
Step 1: Acetyl-CoA <=> Acetoacetyl-CoA. 2 Acetyl-CoA <=> CoA + Acetoacetyl-CoA (R00238, EC 2.3.1.9). Catalysed by acetyl-CoA C-acetyltransferase: Rfer_2273, Rfer_2385, Rfer_2561, Rfer_1871, Rfer_2753, Rfer_3839, Rfer_0272, Rfer_1000, Rfer_3283, Rfer_2594.
Step 2: Acetoacetyl-CoA + Acetyl-CoA => (S)-3-Hydroxy-3-methylglutaryl-CoA. Reaction R01978. No gene is listed for this step.
Step 3: (S)-3-Hydroxy-3-methylglutaryl-CoA => Acetoacetate + Acetyl-CoA. (S)-3-Hydroxy-3-methylglutaryl-CoA <=> Acetyl-CoA + Acetoacetate (R01360, EC 4.1.3.4). Catalysed by hydroxymethylglutaryl-CoA lyase: Rfer_3824, Rfer_4199.
Step 4: Acetoacetate <=> (R)-3-Hydroxybutanoate. (R)-3-Hydroxybutanoate + NAD+ <=> Acetoacetate + NADH + H+ (R01361, EC 1.1.1.30). Catalysed by 3-hydroxybutyrate dehydrogenase: Rfer_2069, Rfer_3285.
Step 5: From the product of step 3: Acetoacetate => Acetone. Reaction R01366. No gene is listed for this step.

Further reactions
  Acetoacetate <=> Acetoacetyl-CoA. Succinyl-CoA + Acetoacetate <=> Succinate + Acetoacetyl-CoA (R00410, EC 2.8.3.5). Catalysed by 3-oxoacid CoA-transferase subunit A: Rfer_2635; 3-oxoacid CoA-transferase subunit B: Rfer_2634.
  Acetoacetate => Acetoacetyl-CoA. ATP + Acetoacetate + CoA <=> AMP + Diphosphate + Acetoacetyl-CoA (R01357, EC 6.2.1.16). Catalysed by acetoacetyl-CoA synthetase: Rfer_3963.
  Succinate <=> Fumarate. Quinone + Succinate <=> Hydroquinone + Fumarate (R02164, EC 1.3.5.1). Catalysed by succinate dehydrogenase flavoprotein subunit: Rfer_1799; succinate dehydrogenase iron-sulfur subunit: Rfer_1798; succinate dehydrogenase cytochrome b subunit: Rfer_1801; succinate dehydrogenase membrane anchor subunit: Rfer_1800.
  (R)-Malate <=> Pyruvate. (R)-Malate + NAD+ <=> Pyruvate + CO2 + NADH + H+ (R00215, EC 1.1.1.83). Catalysed by tartrate dehydrogenase/decarboxylase / D-malate dehydrogenase: Rfer_0845, Rfer_2247, Rfer_0440.
  Pyruvate => (S)-2-Acetolactate. (S)-2-Acetolactate + CO2 <=> 2 Pyruvate (R00226, EC 2.2.1.6). Catalysed by acetolactate synthase I/II/III large subunit: Rfer_0882, Rfer_3322, Rfer_3509; acetolactate synthase I/III small subunit: Rfer_3323.
  Pyruvate => Acetyl-CoA. 2 Reduced ferredoxin + Acetyl-CoA + CO2 + 2 H+ <=> 2 Oxidized ferredoxin + Pyruvate + CoA (R01196, EC 1.2.7.1, 1.2.7.11). Catalysed by pyruvate ferredoxin oxidoreductase alpha subunit: Rfer_2186; pyruvate ferredoxin oxidoreductase beta subunit: Rfer_2185; pyruvate ferredoxin oxidoreductase gamma subunit: Rfer_2187; 2-oxoglutarate/2-oxoacid ferredoxin oxidoreductase subunit alpha: Rfer_2799; 2-oxoglutarate/2-oxoacid ferredoxin oxidoreductase subunit beta: Rfer_2798; pyruvate-ferredoxin/flavodoxin oxidoreductase: Rfer_3209.
  Butanal => Butanoyl-CoA. Butanal + CoA + NAD+ <=> Butanoyl-CoA + NADH + H+ (R01172, EC 1.2.1.10, 1.2.1.87). Catalysed by acetaldehyde/propanal dehydrogenase: Rfer_0455.
  Butanoyl-CoA => Crotonoyl-CoA. Butanoyl-CoA + FAD <=> FADH2 + Crotonoyl-CoA (R01175, EC 1.3.8.1). Catalysed by butyryl-CoA dehydrogenase: Rfer_3838.
  Crotonoyl-CoA <=> (S)-3-Hydroxybutanoyl-CoA. (S)-3-Hydroxybutanoyl-CoA <=> Crotonoyl-CoA + H2O (R03026, EC 4.2.1.17). Catalysed by enoyl-CoA hydratase: Rfer_1573; 3-hydroxyacyl-CoA dehydrogenase / enoyl-CoA hydratase / 3-hydroxybutyryl-CoA epimerase: Rfer_2754.
  (S)-3-Hydroxybutanoyl-CoA <=> Acetoacetyl-CoA. (S)-3-Hydroxybutanoyl-CoA + NAD+ <=> Acetoacetyl-CoA + NADH + H+ (R01975, EC 1.1.1.35). Catalysed by 3-hydroxyacyl-CoA dehydrogenase / enoyl-CoA hydratase / 3-hydroxybutyryl-CoA epimerase: Rfer_2754; 3-hydroxyacyl-CoA dehydrogenase: Rfer_3517, Rfer_2386, Rfer_2595.
  (S)-3-Hydroxybutanoyl-CoA <=> Acetoacetyl-CoA. (S)-3-Hydroxybutanoyl-CoA + NADP+ <=> Acetoacetyl-CoA + NADPH + H+ (R01976, EC 1.1.1.157). Catalysed by 3-hydroxybutyryl-CoA dehydrogenase: Rfer_0224, Rfer_2272.
  (S)-3-Hydroxybutanoyl-CoA <=> (R)-3-Hydroxybutanoyl-CoA (R03276, EC 5.1.2.3). Catalysed by 3-hydroxyacyl-CoA dehydrogenase / enoyl-CoA hydratase / 3-hydroxybutyryl-CoA epimerase: Rfer_2754.
  (R)-3-Hydroxybutanoyl-CoA <=> Acetoacetyl-CoA. (R)-3-Hydroxybutanoyl-CoA + NADP+ <=> Acetoacetyl-CoA + NADPH + H+ (R01977, EC 1.1.1.36). Catalysed by acetoacetyl-CoA reductase: Rfer_2560.
  (R)-3-Hydroxybutanoyl-CoA <=> Poly-beta-hydroxybutyrate. n (R)-3-Hydroxybutanoyl-CoA <=> Poly-beta-hydroxybutyrate + n CoA (R04254, EC 2.3.1.304). Catalysed by poly[(R)-3-hydroxyalkanoate] polymerase subunit PhaC: Rfer_2562, Rfer_2972.
  Poly-beta-hydroxybutyrate <=> (R)-3-((R)-3-Hydroxybutanoyloxy)butanoate. Poly-beta-hydroxybutyrate + H2O <=> Poly[(R)-3-hydroxybutanoate]x + (R)-3-((R)-3-Hydroxybutanoyloxy)butanoate (R05118, EC 3.1.1.75). Catalysed by poly(3-hydroxybutyrate) depolymerase: Rfer_2340.
  (R)-3-((R)-3-Hydroxybutanoyloxy)butanoate <=> (R)-3-Hydroxybutanoate. (R)-3-((R)-3-Hydroxybutanoyloxy)butanoate + H2O <=> 2 (R)-3-Hydroxybutanoate (R00048, EC 3.1.1.22). Catalysed by hydroxybutyrate-dimer hydrolase: Rfer_3022.
  Succinyl-CoA <=> Succinate. Succinyl-CoA + Acetate <=> Acetyl-CoA + Succinate (R10343, EC 2.8.3.18). Catalysed by succinyl-CoA:acetate CoA-transferase: Rfer_1216.
